Schizosaccharomyces_pombe (Yeast-Species-GEMs, models): Reactions with no subsystem (part 8 of 10)
Organism: Schizosaccharomyces pombe
1679 reactions and 339 genes.

1253. phosphatidylcholine (1-18:0, 2-16:1) transport, ER membrane-cell envelope
   phosphatidylcholine (1-18:0, 2-16:1) [endoplasmic reticulum membrane] ⇌ phosphatidylcholine (1-18:0, 2-16:1) [cell envelope]

1254. phosphatidylcholine (1-18:1, 2-16:1) transport, ER membrane-cell envelope
   phosphatidylcholine (1-18:1, 2-16:1) [endoplasmic reticulum membrane] ⇌ phosphatidylcholine (1-18:1, 2-16:1) [cell envelope]

1255. phosphatidylcholine (1-16:0, 2-18:1) transport, ER membrane-cell envelope
   phosphatidylcholine (1-16:0, 2-18:1) [endoplasmic reticulum membrane] ⇌ phosphatidylcholine (1-16:0, 2-18:1) [cell envelope]

1256. phosphatidylcholine (1-16:1, 2-18:1) transport, ER membrane-cell envelope
   phosphatidylcholine (1-16:1, 2-18:1) [endoplasmic reticulum membrane] ⇌ phosphatidylcholine (1-16:1, 2-18:1) [cell envelope]

1257. phosphatidylcholine (1-18:0, 2-18:1) transport, ER membrane-cell envelope
   phosphatidylcholine (1-18:0, 2-18:1) [endoplasmic reticulum membrane] ⇌ phosphatidylcholine (1-18:0, 2-18:1) [cell envelope]

1258. phosphatidylcholine (1-18:1, 2-18:1) transport, ER membrane-cell envelope
   phosphatidylcholine (1-18:1, 2-18:1) [endoplasmic reticulum membrane] ⇌ phosphatidylcholine (1-18:1, 2-18:1) [cell envelope]

1259. phosphatidyl-L-serine (1-16:0, 2-16:1) transport, ER membrane-cell envelope
   phosphatidyl-L-serine (1-16:0, 2-16:1) [endoplasmic reticulum membrane] ⇌ phosphatidyl-L-serine (1-16:0, 2-16:1) [cell envelope]
   Genes: YD56_SCHPO

1260. phosphatidyl-L-serine (1-16:1, 2-16:1) transport, ER membrane-cell envelope
   phosphatidyl-L-serine (1-16:1, 2-16:1) [endoplasmic reticulum membrane] ⇌ phosphatidyl-L-serine (1-16:1, 2-16:1) [cell envelope]
   Genes: YD56_SCHPO

1261. phosphatidyl-L-serine (1-18:0, 2-16:1) transport, ER membrane-cell envelope
   phosphatidyl-L-serine (1-18:0, 2-16:1) [endoplasmic reticulum membrane] ⇌ phosphatidyl-L-serine (1-18:0, 2-16:1) [cell envelope]
   Genes: YD56_SCHPO

1262. phosphatidyl-L-serine (1-18:1, 2-16:1) transport, ER membrane-cell envelope
   phosphatidyl-L-serine (1-18:1, 2-16:1) [endoplasmic reticulum membrane] ⇌ phosphatidyl-L-serine (1-18:1, 2-16:1) [cell envelope]
   Genes: YD56_SCHPO

1263. phosphatidyl-L-serine (1-16:0, 2-18:1) transport, ER membrane-cell envelope
   phosphatidyl-L-serine (1-16:0, 2-18:1) [endoplasmic reticulum membrane] ⇌ phosphatidyl-L-serine (1-16:0, 2-18:1) [cell envelope]
   Genes: YD56_SCHPO

1264. phosphatidyl-L-serine (1-16:1, 2-18:1) transport, ER membrane-cell envelope
   phosphatidyl-L-serine (1-16:1, 2-18:1) [endoplasmic reticulum membrane] ⇌ phosphatidyl-L-serine (1-16:1, 2-18:1) [cell envelope]
   Genes: YD56_SCHPO

1265. phosphatidyl-L-serine (1-18:0, 2-18:1) transport, ER membrane-cell envelope
   phosphatidyl-L-serine (1-18:0, 2-18:1) [endoplasmic reticulum membrane] ⇌ phosphatidyl-L-serine (1-18:0, 2-18:1) [cell envelope]
   Genes: YD56_SCHPO

1266. phosphatidyl-L-serine (1-18:1, 2-18:1) transport, ER membrane-cell envelope
   phosphatidyl-L-serine (1-18:1, 2-18:1) [endoplasmic reticulum membrane] ⇌ phosphatidyl-L-serine (1-18:1, 2-18:1) [cell envelope]
   Genes: YD56_SCHPO

1267. lignoceric acid transport, cell envelope-ER membrane
   lignoceric acid [cell envelope] ⇌ lignoceric acid [endoplasmic reticulum membrane]
   MetaNetX MNXR128298

1268. lignoceric acid transport, ER membrane-lipid particle
   lignoceric acid [endoplasmic reticulum membrane] ⇌ lignoceric acid [lipid particle]
   MetaNetX MNXR128298

1269. lignoceric acid transport, ER membrane-ER
   lignoceric acid [endoplasmic reticulum membrane] ⇌ lignoceric acid [endoplasmic reticulum]
   MetaNetX MNXR128298

1270. cerotic acid transport, cell envelope-ER membrane
   cerotic acid [cell envelope] ⇌ cerotic acid [endoplasmic reticulum membrane]
   MetaNetX MNXR136128

1271. cerotic acid transport, ER membrane-lipid particle
   cerotic acid [endoplasmic reticulum membrane] ⇌ cerotic acid [lipid particle]
   MetaNetX MNXR136128

1272. cerotic acid transport, ER membrane-ER
   cerotic acid [endoplasmic reticulum membrane] ⇌ cerotic acid [endoplasmic reticulum]
   MetaNetX MNXR136128

1273. phosphatidate (1-16:0, 2-16:1) transport, cell envelope-ER membrane
   phosphatidate (1-16:0, 2-16:1) [cell envelope] ⇌ phosphatidate (1-16:0, 2-16:1) [endoplasmic reticulum membrane]

1274. phosphatidate (1-16:0, 2-16:1) transport, ER membrane-mitochondrial membrane
   phosphatidate (1-16:0, 2-16:1) [endoplasmic reticulum membrane] ⇌ phosphatidate (1-16:0, 2-16:1) [mitochondrial membrane]

1275. phosphatidate (1-16:0, 2-16:1) transport, ER membrane-Golgi membrane
   phosphatidate (1-16:0, 2-16:1) [endoplasmic reticulum membrane] ⇌ phosphatidate (1-16:0, 2-16:1) [Golgi membrane]

1276. PA kinase (1-16:0, 2-16:1), Golgi membrane
   phosphatidate (1-16:0, 2-16:1) + ATP ⇌ ADP + 1,2-diacylglycerol 3-diphosphate (1-16:0, 2-16:1)  (Golgi membrane)

1277. phosphatidate (1-16:0, 2-16:1) transport, ER membrane-vacuolar membrane
   phosphatidate (1-16:0, 2-16:1) [endoplasmic reticulum membrane] ⇌ phosphatidate (1-16:0, 2-16:1) [vacuolar membrane]

1278. PA kinase (1-16:0, 2-16:1), vacuolar membrane
   phosphatidate (1-16:0, 2-16:1) + ATP ⇌ ADP + 1,2-diacylglycerol 3-diphosphate (1-16:0, 2-16:1)  (vacuolar membrane)

1279. phosphatidate (1-16:0, 2-16:1) [endoplasmic reticulum membrane] SLIME rxn
   phosphatidate (1-16:0, 2-16:1) [endoplasmic reticulum membrane] → 0.64487 phosphatidate backbone [endoplasmic reticulum membrane] + 0.256429 C16:0 chain [cytoplasm] + 0.254413 C16:1 chain [cytoplasm]
   Note: NOTES: pseudo-reaction part of the SLIMEr formalism (PR #112); units in mg/gDWh

1280. phosphatidate (1-16:1, 2-16:1) transport, cell envelope-ER membrane
   phosphatidate (1-16:1, 2-16:1) [cell envelope] ⇌ phosphatidate (1-16:1, 2-16:1) [endoplasmic reticulum membrane]

1281. phosphatidate (1-16:1, 2-16:1) transport, ER membrane-mitochondrial membrane
   phosphatidate (1-16:1, 2-16:1) [endoplasmic reticulum membrane] ⇌ phosphatidate (1-16:1, 2-16:1) [mitochondrial membrane]

1282. phosphatidate (1-16:1, 2-16:1) transport, ER membrane-Golgi membrane
   phosphatidate (1-16:1, 2-16:1) [endoplasmic reticulum membrane] ⇌ phosphatidate (1-16:1, 2-16:1) [Golgi membrane]

1283. PA kinase (1-16:1, 2-16:1), Golgi membrane
   phosphatidate (1-16:1, 2-16:1) + ATP ⇌ ADP + 1,2-diacylglycerol 3-diphosphate (1-16:1, 2-16:1)  (Golgi membrane)

1284. phosphatidate (1-16:1, 2-16:1) transport, ER membrane-vacuolar membrane
   phosphatidate (1-16:1, 2-16:1) [endoplasmic reticulum membrane] ⇌ phosphatidate (1-16:1, 2-16:1) [vacuolar membrane]

1285. PA kinase (1-16:1, 2-16:1), vacuolar membrane
   phosphatidate (1-16:1, 2-16:1) + ATP ⇌ ADP + 1,2-diacylglycerol 3-diphosphate (1-16:1, 2-16:1)  (vacuolar membrane)

1286. phosphatidate (1-16:1, 2-16:1) [endoplasmic reticulum membrane] SLIME rxn
   phosphatidate (1-16:1, 2-16:1) [endoplasmic reticulum membrane] → 0.64487 phosphatidate backbone [endoplasmic reticulum membrane] + 0.508826 C16:1 chain [cytoplasm]
   Note: NOTES: pseudo-reaction part of the SLIMEr formalism (PR #112); units in mg/gDWh

1287. phosphatidate (1-18:0, 2-16:1) transport, cell envelope-ER membrane
   phosphatidate (1-18:0, 2-16:1) [cell envelope] ⇌ phosphatidate (1-18:0, 2-16:1) [endoplasmic reticulum membrane]

1288. phosphatidate (1-18:0, 2-16:1) transport, ER membrane-mitochondrial membrane
   phosphatidate (1-18:0, 2-16:1) [endoplasmic reticulum membrane] ⇌ phosphatidate (1-18:0, 2-16:1) [mitochondrial membrane]

1289. phosphatidate (1-18:0, 2-16:1) transport, ER membrane-Golgi membrane
   phosphatidate (1-18:0, 2-16:1) [endoplasmic reticulum membrane] ⇌ phosphatidate (1-18:0, 2-16:1) [Golgi membrane]

1290. PA kinase (1-18:0, 2-16:1), Golgi membrane
   phosphatidate (1-18:0, 2-16:1) + ATP ⇌ ADP + 1,2-diacylglycerol 3-diphosphate (1-18:0, 2-16:1)  (Golgi membrane)

1291. phosphatidate (1-18:0, 2-16:1) transport, ER membrane-vacuolar membrane
   phosphatidate (1-18:0, 2-16:1) [endoplasmic reticulum membrane] ⇌ phosphatidate (1-18:0, 2-16:1) [vacuolar membrane]

1292. PA kinase (1-18:0, 2-16:1), vacuolar membrane
   phosphatidate (1-18:0, 2-16:1) + ATP ⇌ ADP + 1,2-diacylglycerol 3-diphosphate (1-18:0, 2-16:1)  (vacuolar membrane)

1293. phosphatidate (1-18:0, 2-16:1) [endoplasmic reticulum membrane] SLIME rxn
   phosphatidate (1-18:0, 2-16:1) [endoplasmic reticulum membrane] → 0.67494 phosphatidate backbone [endoplasmic reticulum membrane] + 0.254413 C16:1 chain [cytoplasm] + 0.284483 C18:0 chain [cytoplasm]
   Note: NOTES: pseudo-reaction part of the SLIMEr formalism (PR #112); units in mg/gDWh

1294. phosphatidate (1-18:1, 2-16:1) transport, cell envelope-ER membrane
   phosphatidate (1-18:1, 2-16:1) [cell envelope] ⇌ phosphatidate (1-18:1, 2-16:1) [endoplasmic reticulum membrane]

1295. phosphatidate (1-18:1, 2-16:1) transport, ER membrane-mitochondrial membrane
   phosphatidate (1-18:1, 2-16:1) [endoplasmic reticulum membrane] ⇌ phosphatidate (1-18:1, 2-16:1) [mitochondrial membrane]

1296. phosphatidate (1-18:1, 2-16:1) transport, ER membrane-Golgi membrane
   phosphatidate (1-18:1, 2-16:1) [endoplasmic reticulum membrane] ⇌ phosphatidate (1-18:1, 2-16:1) [Golgi membrane]

1297. PA kinase (1-18:1, 2-16:1), Golgi membrane
   phosphatidate (1-18:1, 2-16:1) + ATP ⇌ ADP + 1,2-diacylglycerol 3-diphosphate (1-18:1, 2-16:1)  (Golgi membrane)

1298. phosphatidate (1-18:1, 2-16:1) transport, ER membrane-vacuolar membrane
   phosphatidate (1-18:1, 2-16:1) [endoplasmic reticulum membrane] ⇌ phosphatidate (1-18:1, 2-16:1) [vacuolar membrane]

1299. PA kinase (1-18:1, 2-16:1), vacuolar membrane
   phosphatidate (1-18:1, 2-16:1) + ATP ⇌ ADP + 1,2-diacylglycerol 3-diphosphate (1-18:1, 2-16:1)  (vacuolar membrane)

1300. phosphatidate (1-18:1, 2-16:1) [endoplasmic reticulum membrane] SLIME rxn
   phosphatidate (1-18:1, 2-16:1) [endoplasmic reticulum membrane] → 0.672924 phosphatidate backbone [endoplasmic reticulum membrane] + 0.254413 C16:1 chain [cytoplasm] + 0.282467 C18:1 chain [cytoplasm]
   Note: NOTES: pseudo-reaction part of the SLIMEr formalism (PR #112); units in mg/gDWh

1301. 1-phosphatidyl-1D-myo-inositol 4-phosphate (1-16:0, 2-16:1) transport, cell envelope-ER membrane
   1-phosphatidyl-1D-myo-inositol 4-phosphate (1-16:0, 2-16:1) [cell envelope] ⇌ 1-phosphatidyl-1D-myo-inositol 4-phosphate (1-16:0, 2-16:1) [endoplasmic reticulum membrane]

1302. 1-phosphatidyl-1D-myo-inositol 4-phosphate (1-16:1, 2-16:1) transport, cell envelope-ER membrane
   1-phosphatidyl-1D-myo-inositol 4-phosphate (1-16:1, 2-16:1) [cell envelope] ⇌ 1-phosphatidyl-1D-myo-inositol 4-phosphate (1-16:1, 2-16:1) [endoplasmic reticulum membrane]

1303. 1-phosphatidyl-1D-myo-inositol 4-phosphate (1-18:0, 2-16:1) transport, cell envelope-ER membrane
   1-phosphatidyl-1D-myo-inositol 4-phosphate (1-18:0, 2-16:1) [cell envelope] ⇌ 1-phosphatidyl-1D-myo-inositol 4-phosphate (1-18:0, 2-16:1) [endoplasmic reticulum membrane]

1304. 1-phosphatidyl-1D-myo-inositol 4-phosphate (1-18:1, 2-16:1) transport, cell envelope-ER membrane
   1-phosphatidyl-1D-myo-inositol 4-phosphate (1-18:1, 2-16:1) [cell envelope] ⇌ 1-phosphatidyl-1D-myo-inositol 4-phosphate (1-18:1, 2-16:1) [endoplasmic reticulum membrane]

1305. 1-phosphatidyl-1D-myo-inositol 4-phosphate (1-16:0, 2-18:1) transport, cell envelope-ER membrane
   1-phosphatidyl-1D-myo-inositol 4-phosphate (1-16:0, 2-18:1) [cell envelope] ⇌ 1-phosphatidyl-1D-myo-inositol 4-phosphate (1-16:0, 2-18:1) [endoplasmic reticulum membrane]

1306. 1-phosphatidyl-1D-myo-inositol 4-phosphate (1-16:1, 2-18:1) transport, cell envelope-ER membrane
   1-phosphatidyl-1D-myo-inositol 4-phosphate (1-16:1, 2-18:1) [cell envelope] ⇌ 1-phosphatidyl-1D-myo-inositol 4-phosphate (1-16:1, 2-18:1) [endoplasmic reticulum membrane]

1307. 1-phosphatidyl-1D-myo-inositol 4-phosphate (1-18:0, 2-18:1) transport, cell envelope-ER membrane
   1-phosphatidyl-1D-myo-inositol 4-phosphate (1-18:0, 2-18:1) [cell envelope] ⇌ 1-phosphatidyl-1D-myo-inositol 4-phosphate (1-18:0, 2-18:1) [endoplasmic reticulum membrane]

1308. 1-phosphatidyl-1D-myo-inositol 4-phosphate (1-18:1, 2-18:1) transport, cell envelope-ER membrane
   1-phosphatidyl-1D-myo-inositol 4-phosphate (1-18:1, 2-18:1) [cell envelope] ⇌ 1-phosphatidyl-1D-myo-inositol 4-phosphate (1-18:1, 2-18:1) [endoplasmic reticulum membrane]

1309. 1-phosphatidyl-1D-myo-inositol 4,5-bisphosphate (1-16:0, 2-16:1) transport, cell envelope-ER membrane
   1-phosphatidyl-1D-myo-inositol 4,5-bisphosphate (1-16:0, 2-16:1) [cell envelope] ⇌ 1-phosphatidyl-1D-myo-inositol 4,5-bisphosphate (1-16:0, 2-16:1) [endoplasmic reticulum membrane]

1310. 1-phosphatidyl-1D-myo-inositol 4,5-bisphosphate (1-16:1, 2-16:1) transport, cell envelope-ER membrane
   1-phosphatidyl-1D-myo-inositol 4,5-bisphosphate (1-16:1, 2-16:1) [cell envelope] ⇌ 1-phosphatidyl-1D-myo-inositol 4,5-bisphosphate (1-16:1, 2-16:1) [endoplasmic reticulum membrane]

1311. 1-phosphatidyl-1D-myo-inositol 4,5-bisphosphate (1-18:0, 2-16:1) transport, cell envelope-ER membrane
   1-phosphatidyl-1D-myo-inositol 4,5-bisphosphate (1-18:0, 2-16:1) [cell envelope] ⇌ 1-phosphatidyl-1D-myo-inositol 4,5-bisphosphate (1-18:0, 2-16:1) [endoplasmic reticulum membrane]

1312. 1-phosphatidyl-1D-myo-inositol 4,5-bisphosphate (1-18:1, 2-16:1) transport, cell envelope-ER membrane
   1-phosphatidyl-1D-myo-inositol 4,5-bisphosphate (1-18:1, 2-16:1) [cell envelope] ⇌ 1-phosphatidyl-1D-myo-inositol 4,5-bisphosphate (1-18:1, 2-16:1) [endoplasmic reticulum membrane]

1313. 1-phosphatidyl-1D-myo-inositol 4,5-bisphosphate (1-16:0, 2-18:1) transport, cell envelope-ER membrane
   1-phosphatidyl-1D-myo-inositol 4,5-bisphosphate (1-16:0, 2-18:1) [cell envelope] ⇌ 1-phosphatidyl-1D-myo-inositol 4,5-bisphosphate (1-16:0, 2-18:1) [endoplasmic reticulum membrane]

1314. 1-phosphatidyl-1D-myo-inositol 4,5-bisphosphate (1-16:1, 2-18:1) transport, cell envelope-ER membrane
   1-phosphatidyl-1D-myo-inositol 4,5-bisphosphate (1-16:1, 2-18:1) [cell envelope] ⇌ 1-phosphatidyl-1D-myo-inositol 4,5-bisphosphate (1-16:1, 2-18:1) [endoplasmic reticulum membrane]

1315. 1-phosphatidyl-1D-myo-inositol 4,5-bisphosphate (1-18:0, 2-18:1) transport, cell envelope-ER membrane
   1-phosphatidyl-1D-myo-inositol 4,5-bisphosphate (1-18:0, 2-18:1) [cell envelope] ⇌ 1-phosphatidyl-1D-myo-inositol 4,5-bisphosphate (1-18:0, 2-18:1) [endoplasmic reticulum membrane]

1316. 1-phosphatidyl-1D-myo-inositol 4,5-bisphosphate (1-18:1, 2-18:1) transport, cell envelope-ER membrane
   1-phosphatidyl-1D-myo-inositol 4,5-bisphosphate (1-18:1, 2-18:1) [cell envelope] ⇌ 1-phosphatidyl-1D-myo-inositol 4,5-bisphosphate (1-18:1, 2-18:1) [endoplasmic reticulum membrane]

1317. zymosteryl palmitoleate transport, ER membrane-cell envelope
   zymosteryl palmitoleate [endoplasmic reticulum membrane] ⇌ zymosteryl palmitoleate [cell envelope]

1318. zymosteryl ester hydrolase (16:1), cell envelope, EC 3.1.1.13
   H2O + zymosteryl palmitoleate → H+ + zymosterol + palmitoleate  (cell envelope)
   Genes: TGCE3_SCHPO

1319. zymosteryl oleate transport, ER membrane-cell envelope
   zymosteryl oleate [endoplasmic reticulum membrane] ⇌ zymosteryl oleate [cell envelope]

1320. zymosteryl ester hydrolase (18:1), cell envelope, EC 3.1.1.13
   H2O + zymosteryl oleate → H+ + zymosterol + oleate  (cell envelope)
   Genes: TGCE3_SCHPO

1321. phosphate transport, ER-ER membrane
   phosphate [endoplasmic reticulum] → phosphate [endoplasmic reticulum membrane]
   MetaNetX MNXR102871

1322. 1-phosphatidyl-1D-myo-inositol 3,5-bisphosphate (1-16:0, 2-16:1) transport, vacuolar membrane-cell envelope
   1-phosphatidyl-1D-myo-inositol 3,5-bisphosphate (1-16:0, 2-16:1) [vacuolar membrane] ⇌ 1-phosphatidyl-1D-myo-inositol 3,5-bisphosphate (1-16:0, 2-16:1) [cell envelope]

1323. 1-phosphatidyl-1D-myo-inositol 3,5-bisphosphate (1-16:1, 2-16:1) transport, vacuolar membrane-cell envelope
   1-phosphatidyl-1D-myo-inositol 3,5-bisphosphate (1-16:1, 2-16:1) [vacuolar membrane] ⇌ 1-phosphatidyl-1D-myo-inositol 3,5-bisphosphate (1-16:1, 2-16:1) [cell envelope]

1324. 1-phosphatidyl-1D-myo-inositol 3,5-bisphosphate (1-18:0, 2-16:1) transport, vacuolar membrane-cell envelope
   1-phosphatidyl-1D-myo-inositol 3,5-bisphosphate (1-18:0, 2-16:1) [vacuolar membrane] ⇌ 1-phosphatidyl-1D-myo-inositol 3,5-bisphosphate (1-18:0, 2-16:1) [cell envelope]

1325. 1-phosphatidyl-1D-myo-inositol 3,5-bisphosphate (1-18:1, 2-16:1) transport, vacuolar membrane-cell envelope
   1-phosphatidyl-1D-myo-inositol 3,5-bisphosphate (1-18:1, 2-16:1) [vacuolar membrane] ⇌ 1-phosphatidyl-1D-myo-inositol 3,5-bisphosphate (1-18:1, 2-16:1) [cell envelope]

1326. 1-phosphatidyl-1D-myo-inositol 3,5-bisphosphate (1-16:0, 2-18:1) transport, vacuolar membrane-cell envelope
   1-phosphatidyl-1D-myo-inositol 3,5-bisphosphate (1-16:0, 2-18:1) [vacuolar membrane] ⇌ 1-phosphatidyl-1D-myo-inositol 3,5-bisphosphate (1-16:0, 2-18:1) [cell envelope]

1327. 1-phosphatidyl-1D-myo-inositol 3,5-bisphosphate (1-16:1, 2-18:1) transport, vacuolar membrane-cell envelope
   1-phosphatidyl-1D-myo-inositol 3,5-bisphosphate (1-16:1, 2-18:1) [vacuolar membrane] ⇌ 1-phosphatidyl-1D-myo-inositol 3,5-bisphosphate (1-16:1, 2-18:1) [cell envelope]

1328. 1-phosphatidyl-1D-myo-inositol 3,5-bisphosphate (1-18:0, 2-18:1) transport, vacuolar membrane-cell envelope
   1-phosphatidyl-1D-myo-inositol 3,5-bisphosphate (1-18:0, 2-18:1) [vacuolar membrane] ⇌ 1-phosphatidyl-1D-myo-inositol 3,5-bisphosphate (1-18:0, 2-18:1) [cell envelope]

1329. 1-phosphatidyl-1D-myo-inositol 3,5-bisphosphate (1-18:1, 2-18:1) transport, vacuolar membrane-cell envelope
   1-phosphatidyl-1D-myo-inositol 3,5-bisphosphate (1-18:1, 2-18:1) [vacuolar membrane] ⇌ 1-phosphatidyl-1D-myo-inositol 3,5-bisphosphate (1-18:1, 2-18:1) [cell envelope]

1330. H+ transport, mitochondrion-mitochondrial membrane
   H+ [mitochondrion] ⇌ H+ [mitochondrial membrane]
   MetaNetX MNXR100765

1331. CMP transport, mitochondrion-mitochondrial membrane
   CMP [mitochondrion] ⇌ CMP [mitochondrial membrane]
   Genes: YKQ9_SCHPO
   MetaNetX MNXR96806

1332. phosphate transport, mitochondrion-mitochondrial membrane
   phosphate [mitochondrion] ⇌ phosphate [mitochondrial membrane]
   Genes: MPCP_SCHPO
   MetaNetX MNXR102871

1333. diphosphate transport, mitochondrion-mitochondrial membrane
   diphosphate [mitochondrion] ⇌ diphosphate [mitochondrial membrane]
   MetaNetX MNXR103112

1334. non-growth associated maintenance reaction
   ATP + H2O → ADP + H+ + phosphate  (cytoplasm)

1335. protein pseudoreaction
   0.527012 Ala-tRNA(Ala) + 0.184592 Arg-tRNA(Arg) + 0.11682 Asn-tRNA(Asn) + 0.341731 Asp-tRNA(Asp) + 0.00758126 Cys-tRNA(Cys) + 0.12107 Gln-tRNA(Gln) + 0.34667 Glu-tRNA(Glu) + 0.333575 Gly-tRNA(Gly) + 0.0761572 His-tRNA(His) + 0.22135 Ile-tRNA(Ile) + 0.340467 Leu-tRNA(Leu) + 0.328751 Lys-tRNA(Lys) + 0.0582379 Met-tRNA(Met) + 0.153808 Phe-tRNA(Phe) + 0.189187 Pro-tRNA(Pro) + 0.212964 Ser-tRNA(Ser) + 0.219857 Thr-tRNA(Thr) + 0.0326224 Trp-tRNA(Trp) + 0.117165 Tyr-tRNA(Tyr) + 0.30394 Val-tRNA(Val) → 0.527012 tRNA(Ala) + 0.184592 tRNA(Arg) + 0.11682 tRNA(Asn) + 0.341731 tRNA(Asp) + 0.00758126 tRNA(Cys) + 0.12107 tRNA(Gln) + 0.34667 tRNA(Glu) + 0.333575 tRNA(Gly) + 0.0761572 tRNA(His) + 0.22135 tRNA(Ile) + 0.340467 tRNA(Leu) + 0.328751 tRNA(Lys) + 0.0582379 tRNA(Met) + 0.153808 tRNA(Phe) + 0.189187 tRNA(Pro) + 0.212964 tRNA(Ser) + 0.219857 tRNA(Thr) + 0.0326224 tRNA(Trp) + 0.117165 tRNA(Tyr) + 0.30394 tRNA(Val) + protein  (cytoplasm)

1336. L-arginyl-tRNA(Arg):protein arginyltransferase, EC 2.3.2.8
   Arg-tRNA(Arg) + Protein ⇌ H+ + tRNA(Arg) + L-Arginyl-protein  (cytoplasm)
   Genes: ATE1_SCHPO
   KEGG R03862; MetaNetX MNXR108483
   Note: NOTES: added after new annotation (PR #142)

1337. D-aminoacyl-tRNA deacylase (DTD) (EC 3.1.1.96) (D-tyrosyl-tRNA(Tyr) deacylase) (Gly-tRNA(Ala) deacylase) (EC 3.1.1.-)
   H2O + D-tyrosyl-tRNA(Tyr) ⇌ H+ + tRNA(Tyr) + D-tyrosine  (cytoplasm)
   Genes: DTD_SCHPO
   Note: NOTES: added after new annotation (PR #142)

1338. ceramide-1 (C24) [Golgi] SLIME rxn
   ceramide-1 (C24) [Golgi] → 0.652142 ceramide backbone [Golgi] + 0.284483 C18:0 chain [cytoplasm] + 0.368644 C24:0 chain [cytoplasm]
   Note: NOTES: pseudo-reaction part of the SLIMEr formalism (PR #112); units in mg/gDWh

1339. ceramide-1 (C26) [Golgi] SLIME rxn
   ceramide-1 (C26) [Golgi] → 0.680196 ceramide backbone [Golgi] + 0.284483 C18:0 chain [cytoplasm] + 0.396698 C26:0 chain [cytoplasm]
   Note: NOTES: pseudo-reaction part of the SLIMEr formalism (PR #112); units in mg/gDWh

1340. ceramide-2 (C24) [Golgi] SLIME rxn
   ceramide-2 (C24) [Golgi] → 0.668141 ceramide backbone [Golgi] + 0.284483 C18:0 chain [cytoplasm] + 0.368644 C24:0 chain [cytoplasm]
   Note: NOTES: pseudo-reaction part of the SLIMEr formalism (PR #112); units in mg/gDWh

1341. ceramide-2 (C26) [Golgi] SLIME rxn
   ceramide-2 (C26) [Golgi] → 0.696195 ceramide backbone [Golgi] + 0.284483 C18:0 chain [cytoplasm] + 0.396698 C26:0 chain [cytoplasm]
   Note: NOTES: pseudo-reaction part of the SLIMEr formalism (PR #112); units in mg/gDWh

1342. ceramide-4 (C24) [Golgi] SLIME rxn
   ceramide-4 (C24) [Golgi] → 0.70014 ceramide backbone [Golgi] + 0.284483 C18:0 chain [cytoplasm] + 0.368644 C24:0 chain [cytoplasm]
   Note: NOTES: pseudo-reaction part of the SLIMEr formalism (PR #112); units in mg/gDWh

1343. ceramide-4 (C26) [Golgi] SLIME rxn
   ceramide-4 (C26) [Golgi] → 0.728194 ceramide backbone [Golgi] + 0.284483 C18:0 chain [cytoplasm] + 0.396698 C26:0 chain [cytoplasm]
   Note: NOTES: pseudo-reaction part of the SLIMEr formalism (PR #112); units in mg/gDWh

1344. phytosphingosine [endoplasmic reticulum] SLIME rxn
   phytosphingosine [endoplasmic reticulum] → 0.317513 long-chain base backbone [endoplasmic reticulum] + 0.284483 C18:0 chain [cytoplasm]
   Note: NOTES: pseudo-reaction part of the SLIMEr formalism (PR #112); units in mg/gDWh

1345. long-chain base transport
   long-chain base backbone [endoplasmic reticulum] → long-chain base backbone [cytoplasm]
   Note: NOTES: pseudo-reaction part of the SLIMEr formalism (PR #112); units in mg/gDWh

1346. phytosphingosine 1-phosphate [endoplasmic reticulum] SLIME rxn
   phytosphingosine 1-phosphate [endoplasmic reticulum] → 0.397493 long-chain base phosphate backbone [endoplasmic reticulum] + 0.284483 C18:0 chain [cytoplasm]
   Note: NOTES: pseudo-reaction part of the SLIMEr formalism (PR #112); units in mg/gDWh

1347. long-chain base phosphate transport
   long-chain base phosphate backbone [endoplasmic reticulum] → long-chain base phosphate backbone [cytoplasm]
   Note: NOTES: pseudo-reaction part of the SLIMEr formalism (PR #112); units in mg/gDWh

1348. sphinganine [endoplasmic reticulum] SLIME rxn
   sphinganine [endoplasmic reticulum] → 0.302521 long-chain base backbone [endoplasmic reticulum] + 0.284483 C18:0 chain [cytoplasm]
   Note: NOTES: pseudo-reaction part of the SLIMEr formalism (PR #112); units in mg/gDWh

1349. sphinganine 1-phosphate [endoplasmic reticulum] SLIME rxn
   sphinganine 1-phosphate [endoplasmic reticulum] → 0.380485 long-chain base phosphate backbone [endoplasmic reticulum] + 0.284483 C18:0 chain [cytoplasm]
   Note: NOTES: pseudo-reaction part of the SLIMEr formalism (PR #112); units in mg/gDWh

1350. sn-2-acyl-1-lysophosphatidylinositol (16:1) [endoplasmic reticulum membrane] SLIME rxn
   sn-2-acyl-1-lysophosphatidylinositol (16:1) [endoplasmic reticulum membrane] → 0.564567 sn-2-acyl-1-lysophosphatidylinositol backbone [endoplasmic reticulum membrane] + 0.254413 C16:1 chain [cytoplasm]
   Note: NOTES: pseudo-reaction part of the SLIMEr formalism (PR #112); units in mg/gDWh

1351. sn-2-acyl-1-lysophosphatidylinositol transport
   sn-2-acyl-1-lysophosphatidylinositol backbone [endoplasmic reticulum membrane] → sn-2-acyl-1-lysophosphatidylinositol backbone [cytoplasm]
   Note: NOTES: pseudo-reaction part of the SLIMEr formalism (PR #112); units in mg/gDWh

1352. sn-2-acyl-1-lysophosphatidylinositol (18:1) [endoplasmic reticulum membrane] SLIME rxn
   sn-2-acyl-1-lysophosphatidylinositol (18:1) [endoplasmic reticulum membrane] → 0.592621 sn-2-acyl-1-lysophosphatidylinositol backbone [endoplasmic reticulum membrane] + 0.282467 C18:1 chain [cytoplasm]
   Note: NOTES: pseudo-reaction part of the SLIMEr formalism (PR #112); units in mg/gDWh

1353. phosphatidylglycerol (1-16:0, 2-16:1) [mitochondrial membrane] SLIME rxn
   phosphatidylglycerol (1-16:0, 2-16:1) [mitochondrial membrane] → 0.720965 phosphatidylglycerol backbone [mitochondrial membrane] + 0.256429 C16:0 chain [cytoplasm] + 0.254413 C16:1 chain [cytoplasm]
   Note: NOTES: pseudo-reaction part of the SLIMEr formalism (PR #112); units in mg/gDWh

1354. phosphatidylglycerol transport
   phosphatidylglycerol backbone [mitochondrial membrane] → phosphatidylglycerol backbone [cytoplasm]
   Note: NOTES: pseudo-reaction part of the SLIMEr formalism (PR #112); units in mg/gDWh

1355. phosphatidylglycerol (1-16:1, 2-16:1) [mitochondrial membrane] SLIME rxn
   phosphatidylglycerol (1-16:1, 2-16:1) [mitochondrial membrane] → 0.71895 phosphatidylglycerol backbone [mitochondrial membrane] + 0.508826 C16:1 chain [cytoplasm]
   Note: NOTES: pseudo-reaction part of the SLIMEr formalism (PR #112); units in mg/gDWh

1356. phosphatidylglycerol (1-18:0, 2-16:1) [mitochondrial membrane] SLIME rxn
   phosphatidylglycerol (1-18:0, 2-16:1) [mitochondrial membrane] → 0.749019 phosphatidylglycerol backbone [mitochondrial membrane] + 0.254413 C16:1 chain [cytoplasm] + 0.284483 C18:0 chain [cytoplasm]
   Note: NOTES: pseudo-reaction part of the SLIMEr formalism (PR #112); units in mg/gDWh

1357. phosphatidylglycerol (1-18:1, 2-16:1) [mitochondrial membrane] SLIME rxn
   phosphatidylglycerol (1-18:1, 2-16:1) [mitochondrial membrane] → 0.747003 phosphatidylglycerol backbone [mitochondrial membrane] + 0.254413 C16:1 chain [cytoplasm] + 0.282467 C18:1 chain [cytoplasm]
   Note: NOTES: pseudo-reaction part of the SLIMEr formalism (PR #112); units in mg/gDWh

1358. phosphatidylglycerol (1-16:0, 2-18:1) [mitochondrial membrane] SLIME rxn
   phosphatidylglycerol (1-16:0, 2-18:1) [mitochondrial membrane] → 0.749019 phosphatidylglycerol backbone [mitochondrial membrane] + 0.256429 C16:0 chain [cytoplasm] + 0.282467 C18:1 chain [cytoplasm]
   Note: NOTES: pseudo-reaction part of the SLIMEr formalism (PR #112); units in mg/gDWh

1359. phosphatidylglycerol (1-16:1, 2-18:1) [mitochondrial membrane] SLIME rxn
   phosphatidylglycerol (1-16:1, 2-18:1) [mitochondrial membrane] → 0.747003 phosphatidylglycerol backbone [mitochondrial membrane] + 0.254413 C16:1 chain [cytoplasm] + 0.282467 C18:1 chain [cytoplasm]
   Note: NOTES: pseudo-reaction part of the SLIMEr formalism (PR #112); units in mg/gDWh

1360. cardiolipin (1-16:0, 2-16:1, 3-16:0, 4-16:1) [mitochondrial membrane] SLIME rxn
   cardiolipin (1-16:0, 2-16:1, 3-16:0, 4-16:1) [mitochondrial membrane] → 1.35185 cardiolipin backbone [mitochondrial membrane] + 0.512858 C16:0 chain [cytoplasm] + 0.508826 C16:1 chain [cytoplasm]
   Note: NOTES: pseudo-reaction part of the SLIMEr formalism (PR #112); units in mg/gDWh

1361. cardiolipin transport
   cardiolipin backbone [mitochondrial membrane] → cardiolipin backbone [cytoplasm]
   Note: NOTES: pseudo-reaction part of the SLIMEr formalism (PR #112); units in mg/gDWh

1362. cardiolipin (1-16:0, 2-16:1, 3-16:1, 4-16:1) [mitochondrial membrane] SLIME rxn
   cardiolipin (1-16:0, 2-16:1, 3-16:1, 4-16:1) [mitochondrial membrane] → 1.34782 cardiolipin backbone [mitochondrial membrane] + 0.256429 C16:0 chain [cytoplasm] + 0.763239 C16:1 chain [cytoplasm]
   Note: NOTES: pseudo-reaction part of the SLIMEr formalism (PR #112); units in mg/gDWh

1363. cardiolipin (1-16:0, 2-16:1, 3-18:0, 4-16:1) [mitochondrial membrane] SLIME rxn
   cardiolipin (1-16:0, 2-16:1, 3-18:0, 4-16:1) [mitochondrial membrane] → 1.37991 cardiolipin backbone [mitochondrial membrane] + 0.256429 C16:0 chain [cytoplasm] + 0.508826 C16:1 chain [cytoplasm] + 0.284483 C18:0 chain [cytoplasm]
   Note: NOTES: pseudo-reaction part of the SLIMEr formalism (PR #112); units in mg/gDWh

1364. cardiolipin (1-16:0, 2-16:1, 3-18:1, 4-16:1) [mitochondrial membrane] SLIME rxn
   cardiolipin (1-16:0, 2-16:1, 3-18:1, 4-16:1) [mitochondrial membrane] → 1.37587 cardiolipin backbone [mitochondrial membrane] + 0.256429 C16:0 chain [cytoplasm] + 0.508826 C16:1 chain [cytoplasm] + 0.282467 C18:1 chain [cytoplasm]
   Note: NOTES: pseudo-reaction part of the SLIMEr formalism (PR #112); units in mg/gDWh

1365. cardiolipin (1-16:0, 2-16:1, 3-16:0, 4-18:1) [mitochondrial membrane] SLIME rxn
   cardiolipin (1-16:0, 2-16:1, 3-16:0, 4-18:1) [mitochondrial membrane] → 1.37991 cardiolipin backbone [mitochondrial membrane] + 0.512858 C16:0 chain [cytoplasm] + 0.254413 C16:1 chain [cytoplasm] + 0.282467 C18:1 chain [cytoplasm]
   Note: NOTES: pseudo-reaction part of the SLIMEr formalism (PR #112); units in mg/gDWh

1366. cardiolipin (1-16:0, 2-16:1, 3-16:1, 4-18:1) [mitochondrial membrane] SLIME rxn
   cardiolipin (1-16:0, 2-16:1, 3-16:1, 4-18:1) [mitochondrial membrane] → 1.37587 cardiolipin backbone [mitochondrial membrane] + 0.256429 C16:0 chain [cytoplasm] + 0.508826 C16:1 chain [cytoplasm] + 0.282467 C18:1 chain [cytoplasm]
   Note: NOTES: pseudo-reaction part of the SLIMEr formalism (PR #112); units in mg/gDWh

1367. cardiolipin (1-16:1, 2-16:1, 3-16:0, 4-16:1) [mitochondrial membrane] SLIME rxn
   cardiolipin (1-16:1, 2-16:1, 3-16:0, 4-16:1) [mitochondrial membrane] → 1.34984 cardiolipin backbone [mitochondrial membrane] + 0.256429 C16:0 chain [cytoplasm] + 0.763239 C16:1 chain [cytoplasm]
   Note: NOTES: pseudo-reaction part of the SLIMEr formalism (PR #112); units in mg/gDWh

1368. cardiolipin (1-16:1, 2-16:1, 3-16:1, 4-16:1) [mitochondrial membrane] SLIME rxn
   cardiolipin (1-16:1, 2-16:1, 3-16:1, 4-16:1) [mitochondrial membrane] → 1.3458 cardiolipin backbone [mitochondrial membrane] + 1.01765 C16:1 chain [cytoplasm]
   Note: NOTES: pseudo-reaction part of the SLIMEr formalism (PR #112); units in mg/gDWh

1369. cardiolipin (1-16:1, 2-16:1, 3-18:0, 4-16:1) [mitochondrial membrane] SLIME rxn
   cardiolipin (1-16:1, 2-16:1, 3-18:0, 4-16:1) [mitochondrial membrane] → 1.37789 cardiolipin backbone [mitochondrial membrane] + 0.763239 C16:1 chain [cytoplasm] + 0.284483 C18:0 chain [cytoplasm]
   Note: NOTES: pseudo-reaction part of the SLIMEr formalism (PR #112); units in mg/gDWh

1370. cardiolipin (1-16:1, 2-16:1, 3-18:1, 4-16:1) [mitochondrial membrane] SLIME rxn
   cardiolipin (1-16:1, 2-16:1, 3-18:1, 4-16:1) [mitochondrial membrane] → 1.37386 cardiolipin backbone [mitochondrial membrane] + 0.763239 C16:1 chain [cytoplasm] + 0.282467 C18:1 chain [cytoplasm]
   Note: NOTES: pseudo-reaction part of the SLIMEr formalism (PR #112); units in mg/gDWh

1371. cardiolipin (1-16:1, 2-16:1, 3-16:0, 4-18:1) [mitochondrial membrane] SLIME rxn
   cardiolipin (1-16:1, 2-16:1, 3-16:0, 4-18:1) [mitochondrial membrane] → 1.37789 cardiolipin backbone [mitochondrial membrane] + 0.256429 C16:0 chain [cytoplasm] + 0.508826 C16:1 chain [cytoplasm] + 0.282467 C18:1 chain [cytoplasm]
   Note: NOTES: pseudo-reaction part of the SLIMEr formalism (PR #112); units in mg/gDWh

1372. cardiolipin (1-16:1, 2-16:1, 3-16:1, 4-18:1) [mitochondrial membrane] SLIME rxn
   cardiolipin (1-16:1, 2-16:1, 3-16:1, 4-18:1) [mitochondrial membrane] → 1.37386 cardiolipin backbone [mitochondrial membrane] + 0.763239 C16:1 chain [cytoplasm] + 0.282467 C18:1 chain [cytoplasm]
   Note: NOTES: pseudo-reaction part of the SLIMEr formalism (PR #112); units in mg/gDWh

1373. cardiolipin (1-18:0, 2-16:1, 3-16:0, 4-16:1) [mitochondrial membrane] SLIME rxn
   cardiolipin (1-18:0, 2-16:1, 3-16:0, 4-16:1) [mitochondrial membrane] → 1.37991 cardiolipin backbone [mitochondrial membrane] + 0.256429 C16:0 chain [cytoplasm] + 0.508826 C16:1 chain [cytoplasm] + 0.284483 C18:0 chain [cytoplasm]
   Note: NOTES: pseudo-reaction part of the SLIMEr formalism (PR #112); units in mg/gDWh

1374. cardiolipin (1-18:0, 2-16:1, 3-16:1, 4-16:1) [mitochondrial membrane] SLIME rxn
   cardiolipin (1-18:0, 2-16:1, 3-16:1, 4-16:1) [mitochondrial membrane] → 1.37587 cardiolipin backbone [mitochondrial membrane] + 0.763239 C16:1 chain [cytoplasm] + 0.284483 C18:0 chain [cytoplasm]
   Note: NOTES: pseudo-reaction part of the SLIMEr formalism (PR #112); units in mg/gDWh

1375. cardiolipin (1-18:0, 2-16:1, 3-18:0, 4-16:1) [mitochondrial membrane] SLIME rxn
   cardiolipin (1-18:0, 2-16:1, 3-18:0, 4-16:1) [mitochondrial membrane] → 1.40796 cardiolipin backbone [mitochondrial membrane] + 0.508826 C16:1 chain [cytoplasm] + 0.568965 C18:0 chain [cytoplasm]
   Note: NOTES: pseudo-reaction part of the SLIMEr formalism (PR #112); units in mg/gDWh

1376. cardiolipin (1-18:0, 2-16:1, 3-18:1, 4-16:1) [mitochondrial membrane] SLIME rxn
   cardiolipin (1-18:0, 2-16:1, 3-18:1, 4-16:1) [mitochondrial membrane] → 1.40393 cardiolipin backbone [mitochondrial membrane] + 0.508826 C16:1 chain [cytoplasm] + 0.284483 C18:0 chain [cytoplasm] + 0.282467 C18:1 chain [cytoplasm]
   Note: NOTES: pseudo-reaction part of the SLIMEr formalism (PR #112); units in mg/gDWh

1377. cardiolipin (1-18:0, 2-16:1, 3-16:0, 4-18:1) [mitochondrial membrane] SLIME rxn
   cardiolipin (1-18:0, 2-16:1, 3-16:0, 4-18:1) [mitochondrial membrane] → 1.40796 cardiolipin backbone [mitochondrial membrane] + 0.256429 C16:0 chain [cytoplasm] + 0.254413 C16:1 chain [cytoplasm] + 0.284483 C18:0 chain [cytoplasm] + 0.282467 C18:1 chain [cytoplasm]
   Note: NOTES: pseudo-reaction part of the SLIMEr formalism (PR #112); units in mg/gDWh

1378. cardiolipin (1-18:0, 2-16:1, 3-16:1, 4-18:1) [mitochondrial membrane] SLIME rxn
   cardiolipin (1-18:0, 2-16:1, 3-16:1, 4-18:1) [mitochondrial membrane] → 1.40393 cardiolipin backbone [mitochondrial membrane] + 0.508826 C16:1 chain [cytoplasm] + 0.284483 C18:0 chain [cytoplasm] + 0.282467 C18:1 chain [cytoplasm]
   Note: NOTES: pseudo-reaction part of the SLIMEr formalism (PR #112); units in mg/gDWh

1379. cardiolipin (1-18:1, 2-16:1, 3-16:0, 4-16:1) [mitochondrial membrane] SLIME rxn
   cardiolipin (1-18:1, 2-16:1, 3-16:0, 4-16:1) [mitochondrial membrane] → 1.37789 cardiolipin backbone [mitochondrial membrane] + 0.256429 C16:0 chain [cytoplasm] + 0.508826 C16:1 chain [cytoplasm] + 0.282467 C18:1 chain [cytoplasm]
   Note: NOTES: pseudo-reaction part of the SLIMEr formalism (PR #112); units in mg/gDWh

1380. cardiolipin (1-18:1, 2-16:1, 3-16:1, 4-16:1) [mitochondrial membrane] SLIME rxn
   cardiolipin (1-18:1, 2-16:1, 3-16:1, 4-16:1) [mitochondrial membrane] → 1.37386 cardiolipin backbone [mitochondrial membrane] + 0.763239 C16:1 chain [cytoplasm] + 0.282467 C18:1 chain [cytoplasm]
   Note: NOTES: pseudo-reaction part of the SLIMEr formalism (PR #112); units in mg/gDWh

1381. cardiolipin (1-18:1, 2-16:1, 3-18:0, 4-16:1) [mitochondrial membrane] SLIME rxn
   cardiolipin (1-18:1, 2-16:1, 3-18:0, 4-16:1) [mitochondrial membrane] → 1.40594 cardiolipin backbone [mitochondrial membrane] + 0.508826 C16:1 chain [cytoplasm] + 0.284483 C18:0 chain [cytoplasm] + 0.282467 C18:1 chain [cytoplasm]
   Note: NOTES: pseudo-reaction part of the SLIMEr formalism (PR #112); units in mg/gDWh

1382. cardiolipin (1-18:1, 2-16:1, 3-18:1, 4-16:1) [mitochondrial membrane] SLIME rxn
   cardiolipin (1-18:1, 2-16:1, 3-18:1, 4-16:1) [mitochondrial membrane] → 1.40191 cardiolipin backbone [mitochondrial membrane] + 0.508826 C16:1 chain [cytoplasm] + 0.564934 C18:1 chain [cytoplasm]
   Note: NOTES: pseudo-reaction part of the SLIMEr formalism (PR #112); units in mg/gDWh

1383. cardiolipin (1-18:1, 2-16:1, 3-16:0, 4-18:1) [mitochondrial membrane] SLIME rxn
   cardiolipin (1-18:1, 2-16:1, 3-16:0, 4-18:1) [mitochondrial membrane] → 1.40594 cardiolipin backbone [mitochondrial membrane] + 0.256429 C16:0 chain [cytoplasm] + 0.254413 C16:1 chain [cytoplasm] + 0.564934 C18:1 chain [cytoplasm]
   Note: NOTES: pseudo-reaction part of the SLIMEr formalism (PR #112); units in mg/gDWh

1384. cardiolipin (1-18:1, 2-16:1, 3-16:1, 4-18:1) [mitochondrial membrane] SLIME rxn
   cardiolipin (1-18:1, 2-16:1, 3-16:1, 4-18:1) [mitochondrial membrane] → 1.40191 cardiolipin backbone [mitochondrial membrane] + 0.508826 C16:1 chain [cytoplasm] + 0.564934 C18:1 chain [cytoplasm]
   Note: NOTES: pseudo-reaction part of the SLIMEr formalism (PR #112); units in mg/gDWh

1385. cardiolipin (1-16:0, 2-18:1, 3-16:0, 4-16:1) [mitochondrial membrane] SLIME rxn
   cardiolipin (1-16:0, 2-18:1, 3-16:0, 4-16:1) [mitochondrial membrane] → 1.37991 cardiolipin backbone [mitochondrial membrane] + 0.512858 C16:0 chain [cytoplasm] + 0.254413 C16:1 chain [cytoplasm] + 0.282467 C18:1 chain [cytoplasm]
   Note: NOTES: pseudo-reaction part of the SLIMEr formalism (PR #112); units in mg/gDWh

1386. cardiolipin (1-16:0, 2-18:1, 3-16:1, 4-16:1) [mitochondrial membrane] SLIME rxn
   cardiolipin (1-16:0, 2-18:1, 3-16:1, 4-16:1) [mitochondrial membrane] → 1.37587 cardiolipin backbone [mitochondrial membrane] + 0.256429 C16:0 chain [cytoplasm] + 0.508826 C16:1 chain [cytoplasm] + 0.282467 C18:1 chain [cytoplasm]
   Note: NOTES: pseudo-reaction part of the SLIMEr formalism (PR #112); units in mg/gDWh

1387. cardiolipin (1-16:0, 2-18:1, 3-18:0, 4-16:1) [mitochondrial membrane] SLIME rxn
   cardiolipin (1-16:0, 2-18:1, 3-18:0, 4-16:1) [mitochondrial membrane] → 1.40796 cardiolipin backbone [mitochondrial membrane] + 0.256429 C16:0 chain [cytoplasm] + 0.254413 C16:1 chain [cytoplasm] + 0.284483 C18:0 chain [cytoplasm] + 0.282467 C18:1 chain [cytoplasm]
   Note: NOTES: pseudo-reaction part of the SLIMEr formalism (PR #112); units in mg/gDWh